Organism: Selaginella moellendorffii
Source: MapMan bin assignment (PLAZA 5.0)

Genes assigned to this bin (1):
- SMO276G0038

MapMan bin: Secondary metabolism > terpenoids > carotenoid biosynthesis > xanthophylls > carotenoid hydroxylase activities > carotenoid epsilon-ring hydroxylase (LUT1)
Identifier: 9.1.6.2.1.3
Parent bin: Secondary metabolism > terpenoids > carotenoid biosynthesis > xanthophylls > carotenoid hydroxylase activities
